One subsystem of AGORA2 Haemophilus paraphrohaemolyticus HK411, a genome-scale metabolic model of Haemophilus paraphrohaemolyticus HK411, version 2.01: 32 reactions and 19 genes.
Reactions are grouped by the subsystem they have in other AGORA2 strains.

- Acetyl-CoA + D-Glucosamine 1-phosphate => N-Acetyl-D-glucosamine 1-phosphate + CoA + H+ in the cytoplasm. glucosamine-1-phosphate N-acetyltransferase (EC 2.3.1.157), encoded by HMPREF1054_RS04860 and HMPREF1054_RS04860.
- ATP + Ammonium + Undecaprenyl-diphospho-N-acetylmuramoyl-(N-acetylglucosamine)-L-alanyl-D-glutamyl-L-lysyl-D-alanyl-D-alanine => ADP + H+ + phosphate + Undecaprenyl-diphospho-N-acetylmuramoyl-(N-acetylglucosamine)-L-alanyl-D-glutaminyl-L-lysyl-D-alanyl-D-alanine in the cytoplasm. glutamine synthetase (uaaAgld) (EC 6.3.1.2), encoded by HMPREF1054_RS05395.
- Glycerol 3-phosphate + fa6coa,Iso-C16:0 CoA Isohexadecanoyl-CoA <=> 1-hexadecanoyl-sn-glycerol 3-phosphate + CoA in the cytoplasm. Hexadecanoyl(palmitoyl)-glycerol-3-phosphate O-acyltransferase, encoded by HMPREF1054_RS03405 or (HMPREF1054_RS09390 and HMPREF1054_RS07390).
- D-Glucosamine 1-phosphate <=> D-Glucosamine 6-phosphate in the cytoplasm. phosphoglucosamine mutase (EC 5.4.2.10), encoded by HMPREF1054_RS07645 or HMPREF1054_RS04255.
- Glycerol 3-phosphate + Stearoyl-CoA (n-C18:0CoA) => 1-octadecanoyl-sn-glycerol 3-phosphate + CoA in the cytoplasm. Stearoyl-glycerol-3-phosphate O-acyltransferase, encoded by HMPREF1054_RS03405 or (HMPREF1054_RS07390 and HMPREF1054_RS09390).
- Glycerol 3-phosphate + Tetradecanoyl-CoA (n-C14:0CoA) <=> 1-tetradecanoyl-sn-glycerol 3-phosphate + CoA in the cytoplasm. Tetradecanoyl-CoA(myristoyl)-glycerol-3-phosphate O-acyltransferase, encoded by HMPREF1054_RS03405 or (HMPREF1054_RS07390 and HMPREF1054_RS09390).
- dTDP-4-dehydro-6-deoxy-alpha-D-glucose(2-) => dTDP-4-dehydro-6-deoxy-L-mannose(2-) in the cytoplasm. DTDP-4-Dehydrorhamnose 3, 5-Epimerase (EC 5.1.3.13), encoded by HMPREF1054_RS07355.
- Myristoyllipoteichoic acid (n=24), linked, unsubstituted + 24 UDP-N-acetyl-alpha-D-glucosamine(2-) <=> 24 H+ + Myristoyllipoteichoic acid (n=24), linked, N-acetyl-D-glucosamine + 24 UDP in the cytoplasm. myristoyl-lipoteichoic acid synthesis (n=24), linked, N-acetylglucosamine substituted (EC 2.7.8.-), encoded by HMPREF1054_RS01265.
- Palmitoyllipoteichoic acid (n=24), linked, unsubstituted + 24 UDP-N-acetyl-alpha-D-glucosamine(2-) <=> 24 H+ + Palmitoyllipoteichoic acid (n=24), linked, N-acetyl-D-glucosamine + 24 UDP in the cytoplasm. palmitoyl-lipoteichoic acid synthesis (n=24), linked, N-acetylglucosamine substituted (EC 2.7.8.-), encoded by HMPREF1054_RS01265.
- Stearoyllipoteichoic acid (n=24), linked, unsubstituted + 24 UDP-N-acetyl-alpha-D-glucosamine(2-) <=> 24 H+ + Stearoyllipoteichoic acid (n=24), linked, N-acetyl-D-glucosamine + 24 UDP in the cytoplasm. stearoyl-lipoteichoic acid synthesis (n=24), linked, N-acetylglucosamine substituted (EC 2.7.8.-), encoded by HMPREF1054_RS01265.
- Anteisopentadecanoyllipoteichoic acid (n=24), linked, unsubstituted + 24 UDP-N-acetyl-alpha-D-glucosamine(2-) <=> Anteisopentadecanoyllipoteichoic acid (n=24), linked, N-acetyl-D-glucosamine + 24 H+ + 24 UDP in the cytoplasm. anteisopentadecanoyl-lipoteichoic acid synthesis (n=24), linked, N-acetylglucosamine substituted (EC 2.7.8.-), encoded by HMPREF1054_RS01265.
- Anteisoheptadecanoyllipoteichoic acid (n=24), linked, unsubstituted + 24 UDP-N-acetyl-alpha-D-glucosamine(2-) <=> Anteisoheptadecanoyllipoteichoic acid (n=24), linked, N-acetyl-D-glucosamine + 24 H+ + 24 UDP in the cytoplasm. anteisoheptadecanoyl-lipoteichoic acid synthesis (n=24), linked, N-acetylglucosamine substituted (EC 2.7.8.-), encoded by HMPREF1054_RS01265.
- Isotetradecanoyllipoteichoic acid (n=24), linked, unsubstituted + 24 UDP-N-acetyl-alpha-D-glucosamine(2-) <=> 24 H+ + Isotetradecanoyllipoteichoic acid (n=24), linked, N-acetyl-D-glucosamine + 24 UDP in the cytoplasm. isotetradecanoyl-lipoteichoic acid synthesis (n=24), linked, N-acetylglucosamine substituted (EC 2.7.8.-), encoded by HMPREF1054_RS01265.
- Isopentadecanoyllipoteichoic acid (n=24), linked, unsubstituted + 24 UDP-N-acetyl-alpha-D-glucosamine(2-) <=> 24 H+ + Isopentadecanoyllipoteichoic acid (n=24), linked, N-acetyl-D-glucosamine + 24 UDP in the cytoplasm. isopentadecanoyl-lipoteichoic acid synthesis (n=24), linked, N-acetylglucosamine substituted (EC 2.7.8.-), encoded by HMPREF1054_RS01265.
- Isohexadecanoyllipoteichoic acid (n=24), linked, unsubstituted + 24 UDP-N-acetyl-alpha-D-glucosamine(2-) <=> 24 H+ + Isohexadecanoyllipoteichoic acid (n=24), linked, N-acetyl-D-glucosamine + 24 UDP in the cytoplasm. isohexadecanoyl-lipoteichoic acid synthesis (n=24), linked, N-acetylglucosamine substituted (EC 2.7.8.-), encoded by HMPREF1054_RS01265.
- Isoheptadecanoyllipoteichoic acid (n=24), linked, unsubstituted + 24 UDP-N-acetyl-alpha-D-glucosamine(2-) <=> 24 H+ + Isoheptadecanoyllipoteichoic acid (n=24), linked, N-acetyl-D-glucosamine + 24 UDP in the cytoplasm. isoheptadecanoyl-lipoteichoic acid synthesis (n=24), linked, N-acetylglucosamine substituted (EC 2.7.8.-), encoded by HMPREF1054_RS01265.
- H+ + NADPH + UDP-N-acetyl-3-O-(1-carboxyvinyl)-D-glucosamine => NADP+ + UDP-N-acetylmuramate in the cytoplasm. UDP-N-acetylenolpyruvoylglucosamine reductase (EC 1.1.1.158), encoded by HMPREF1054_RS08515.
- L-alanine + ATP + UDP-N-acetylmuramate => ADP + H+ + phosphate + UDP-N-acetylmuramoyl-L-alanine in the cytoplasm. UDP-N-acetylmuramoyl-L-alanine synthetase (EC 6.3.2.8), encoded by HMPREF1054_RS07605.
- ATP + D-Glutamate + UDP-N-acetylmuramoyl-L-alanine => ADP + H+ + phosphate + UDP-N-acetylmuramoyl-L-alanyl-D-glutamate in the cytoplasm. UDP-N-acetylmuramoyl-L-alanyl-D-glutamate synthetase (EC 6.3.2.9), encoded by HMPREF1054_RS07590.
- meso-2,6-Diaminoheptanedioate + ATP + UDP-N-acetylmuramoyl-L-alanyl-D-glutamate => ADP + H+ + phosphate + UDP-N-acetylmuramoyl-L-alanyl-D-gamma-glutamyl-meso-2,6-diaminopimelate in the cytoplasm. UDP-N-acetylmuramoyl-L-alanyl-D-glutamyl-meso-2,6-diaminopimelate synthetase (EC 6.3.2.13), encoded by HMPREF1054_RS07575.
- D-Alanyl-D-alanine + ATP + UDP-N-acetylmuramoyl-L-alanyl-D-gamma-glutamyl-meso-2,6-diaminopimelate => ADP + H+ + phosphate + UDP-N-acetylmuramoyl-L-alanyl-D-glutamyl-meso-2,6-diaminopimeloyl-D-alanyl-D-alanine in the cytoplasm. UDP-N-acetylmuramoyl-L-alanyl-D-glutamyl-meso-2,6-diaminopimeloyl-D-alanyl-D-alanine synthetase (EC 6.3.2.15), no gene assigned.
- Undecaprenyl phosphate + UDP-N-acetylmuramoyl-L-alanyl-D-glutamyl-meso-2,6-diaminopimeloyl-D-alanyl-D-alanine => Undecaprenyl-diphospho-N-acetylmuramoyl-L-alanyl-D-glutamyl-meso-2,6-diaminopimeloyl-D-alanyl-D-alanine + UMP in the cytoplasm. phospho-N-acetylmuramoyl-pentapeptide-transferase (meso-2,6-diaminopimelate) (EC 2.7.8.13), encoded by HMPREF1054_RS07585.
- UDP-N-acetyl-alpha-D-glucosamine(2-) + Undecaprenyl-diphospho-N-acetylmuramoyl-L-alanyl-D-glutamyl-meso-2,6-diaminopimeloyl-D-alanyl-D-alanine => H+ + Undecaprenyl-diphospho-N-acetylmuramoyl-(N-acetylglucosamine)-L-ala-D-glu-meso-2,6-diaminopimeloyl-D-ala-D-ala + UDP in the cytoplasm. UDP-N-acetylglucosamine-N-acetylmuramyl-(pentapeptide)pyrophosphoryl-undecaprenol N-acetylglucosamine transferase (EC 2.4.1.227), encoded by HMPREF1054_RS07600.
- ATP + Ammonium + Undecaprenyl-diphospho-N-acetylmuramoyl-(N-acetylglucosamine)-L-ala-D-glu-meso-2,6-diaminopimeloyl-D-ala-D-ala => ADP + H+ + phosphate + Undecaprenyl-diphospho-N-acetylmuramoyl-(N-acetylglucosamine)-L-alanyl-D-glutaminyl-meso-2,6-diaminopimeloyl-D-alanyl-D-alanine in the cytoplasm. glutamine synthetase (uaagmda) (EC 6.3.1.2), encoded by HMPREF1054_RS05395.
- Peptidoglycan polymer (n-1 subunits) + H+ + Undecaprenyl-diphospho-N-acetylmuramoyl-(N-acetylglucosamine)-L-ala-D-glu-meso-2,6-diaminopimeloyl-D-ala-D-ala => Peptidoglycan polymer (n subunits) + CO2 + Undecaprenyl diphosphate in the cytoplasm. Peptidoglycan subunit synthesis, encoded by HMPREF1054_RS07875 or HMPREF1054_RS09745.
- H2O + Undecaprenyl diphosphate => H+ + phosphate + Undecaprenyl phosphate in the cytoplasm. undecaprenyl-diphosphatase (EC 3.6.1.27), no gene assigned.
- UDP-N-acetyl-alpha-D-glucosamine(2-) + Undecaprenyl phosphate => UMP + Undecaprenyl diphospho N-acetyl-glucosamine in the cytoplasm. UDP-N-acetylglucosamine:undecaprenylphosphate N-acetylglucosamine -1-phosphate transferase (EC 2.7.8.33), encoded by HMPREF1054_RS01265.
- UDP-N-acetylmuramoyl-L-alanyl-gamma-D-glutamyl-L-lysyl-D-alanyl-D-alanine + Undecaprenyl phosphate => Undecaprenyl-diphospho-N-acetylmuramoyl-L-alanyl-gamma-D-glutamyl-L-lysyl-D-alanyl-D-alanine + UMP in the cytoplasm. phospho-N-acetylmuramoyl-pentapeptide-transferase (gamma-glutamate) (EC 2.7.8.13), encoded by HMPREF1054_RS07585.
- Undecaprenyl-diphospho-N-acetylmuramoyl-L-alanyl-gamma-D-glutamyl-L-lysyl-D-alanyl-D-alanine + UDP-N-acetyl-alpha-D-glucosamine(2-) => H+ + Undecaprenyl-diphospho-N-acetylmuramoyl-(N-acetylglucosamine)-L-alanyl-gamma-D-glutamyl-L-lysyl-D-alanyl-D-alanine + UDP in the cytoplasm. UDP-N-acetylglucosamine-N-acetylmuramyl-(pentapeptide)pyrophosphoryl-undecaprenol N-acetylglucosamine transferase (EC 2.4.1.227), encoded by HMPREF1054_RS07600.
- ATP + Ammonium + Undecaprenyl-diphospho-N-acetylmuramoyl-(N-acetylglucosamine)-L-alanyl-gamma-D-glutamyl-L-lysyl-D-alanyl-D-alanine => ADP + H+ + phosphate + Undecaprenyl-diphospho-N-acetylmuramoyl-(N-acetylglucosamine)-L-alanyl-D-isoglutaminyl-L-lysyl-D-alanyl-D-alanine in the cytoplasm. glutamine synthetase (uaaGgla) (EC 6.3.1.2), encoded by HMPREF1054_RS05395.
- Farnesyl diphosphate + 8 Isopentenyl diphosphate => 8 Diphosphate + Undecaprenyl diphosphate in the cytoplasm. Undecaprenyl diphosphate synthase (EC 2.5.1.31), encoded by HMPREF1054_RS09770.
- 2-Octaprenyl-6-methoxy-1,4-benzoquinone + S-Adenosyl-L-methionine => 2-Octaprenyl-3-methyl-6-methoxy-1,4-benzoquinone + S-Adenosyl-L-homocysteine + H+ in the cytoplasm. URFGTT (EC 2.1.1.-), encoded by HMPREF1054_RS08215.

Subsystem: Cell wall biosynthesis